Organism: Populus trichocarpa
Source: PlantGSEA

Genes (1):
Potri.003G168800

Set: KEGG_SPHINGANINE-1-PHOSPHATE_ALDOLASE
sphinganine-1-phosphate aldolase
